Glycosylphosphatidylinositol-anchor biosynthesis in Oryzihumus leptocrescens

Class: Glycolipid biosynthesis. Proteins placed by automatic annotation (unreviewed entries).

Other members. Genes: FB474_2915 (A0A542ZM97)
